S phase

Organism: Malus domestica
Source: Plant Reactome R-MDO-9675781; GO: mitotic S phase (GO:0000084)

Inferred computationally, by protein orthology, from the curated rice pathway; names of forms and residue numbers follow that pathway's proteins.

Part of: Mitosis
Contains the pathways:
- Synthesis of DNA

Members (sub-pathways included) (49): LOC103401388, LOC103401724, LOC103406063, LOC103408168, LOC103412403, LOC103413077, LOC103415561, LOC103419136, LOC103420106, LOC103423184, LOC103423359, LOC103423906, LOC103429235, LOC103432731, LOC103433134, LOC103434084, LOC103434984, LOC103435093, LOC103435330, LOC103440729, LOC103445384, LOC103445965, LOC103448783, LOC103451788, LOC103452171, LOC103454327, LOC103456110, MD02G0149700, MD02G0203100, MD03G0201700, MD04G0037100, MD04G0058700, MD04G0147900, MD05G0141800, MD06G0197200, MD07G0023400, MD07G0057900, MD07G0069400, MD09G0074400, MD10G0055500, MD11G0067800, MD11G0257700, MD13G0099100, MD13G0199300, MD14G0211600, MD15G0297100, MD16G0099100, MD16G0108500, MD16G0134200